Organism: Fermentimonas caenicola. Proteins placed by automatic annotation (unreviewed entries).

Member: thymidylate synthase (EC 2.1.1.45). Genes: thyA (ING2E5B_1219, A0A098BZ81)
  dUMP + (6R)-5,10-methylene-5,6,7,8-tetrahydrofolate = 7,8-dihydrofolate + dTMP [RHEA:12104]

Pathway: dTTP biosynthesis (pyrimidine metabolism) in Fermentimonas caenicola.
